Ubiquinone biosynthesis in Candidatus Pristimantibacillus lignocellulolyticus

Genome GCA_023639215.1 (Bacilli); 3 of 9 orthologous groups present.

- UbiA, 4-hydroxybenzoate polyprenyltransferase (COG0382; EC 2.5.1.39): NAG76_01550 (URN94971.1, 305 aa)
- AarF, Probable protein kinase of UbiI (COG0661): NAG76_01300 (URN94922.1, 556 aa)
- UbiG, 2-polyprenyl-6-hydroxyphenol methylase (COG2227; EC 2.1.1.222): NAG76_03625 (URN95362.1, 363 aa), NAG76_04325 (URN95491.1, 266 aa), NAG76_07710 (URN96105.1, 229 aa), NAG76_09645 (URN96455.1, 258 aa), NAG76_18285 (URN93757.1, 261 aa), NAG76_18515 (URN93801.1, 270 aa), NAG76_18610 (URN93820.1, 252 aa), NAG76_19825 (URN94046.1, 244 aa)
Not found in this genome: UbiC (COG3161), UbiD (COG0043), UbiX (COG0163), UbiH (COG0654), COQ7 (COG2941), COQ4 (COG5031)
